# Protein homeostasis > ubiquitin-proteasome system > membrane-associated protein degradation > inner nuclear membrane-associated protein degradation (INMAD) > substrate-to-CDC48 bridging factor (PUX3/4/5)

Organism: Cardamine hirsuta
Source: MapMan bin assignment (PLAZA 5.0)

Genes assigned to this bin (3):
- CARHR253300
- CARHR222140
- CARHR228980

Identifier: 19.2.4.5.1
Parent bin: Protein homeostasis > ubiquitin-proteasome system > membrane-associated protein degradation > inner nuclear membrane-associated protein degradation (INMAD)
